Photobacterium_sp__A22_bc66__testmultiplegenomes_RAST_fbamodel_SEED_model (TheMEMOLab/SalmonMicrobialGenomeAtlas_SMGA): Alanine, aspartate and glutamate metabolism
Organism: Photobacterium sp.
22 reactions and 43 genes.
The model file names no subsystems; reactions are grouped by the subsystem or pathway that their identifiers have in BiGG, VMH, KEGG or MetaCyc, so a group may be only a fragment of its pathway.

- H2O + NADP + 4-Oxobutanoate → NADPH + Succinate + 2 H+ in the cytosol_0. Succinate-semialdehyde:NADP+ oxidoreductase (EC 1.2.1.16, 1.2.1.79), encoded by Photobacterium_sp._A22_bc66__testmultiplegenomes.RAST.CDS.5266.
- H2O + N-Acetyl-L-aspartate ⇌ Acetate + L-Aspartate in the cytosol_0. N-Acetyl-L-aspartate amidohydrolase (EC 3.5.1.15), encoded by Photobacterium_sp._A22_bc66__testmultiplegenomes.RAST.CDS.3859.
- H2O + O2 + L-Aspartate → NH3 + H2O2 + Oxaloacetate in the cytosol_0. L-Aspartic acid:oxygen oxidoreductase (deaminating) (EC 1.4.3.16, 1.4.3.2), encoded by Photobacterium_sp._A22_bc66__testmultiplegenomes.RAST.CDS.898.
- 2-Oxoglutarate + L-Aspartate ⇌ L-Glutamate + Oxaloacetate in the cytosol_0. L-Aspartate:2-oxoglutarate aminotransferase (EC 2.6.1.1), encoded by Photobacterium_sp._A22_bc66__testmultiplegenomes.RAST.CDS.4010 or Photobacterium_sp._A22_bc66__testmultiplegenomes.RAST.CDS.4804 or Photobacterium_sp._A22_bc66__testmultiplegenomes.RAST.CDS.4416 or Photobacterium_sp._A22_bc66__testmultiplegenomes.RAST.CDS.641 or Photobacterium_sp._A22_bc66__testmultiplegenomes.RAST.CDS.1629 or Photobacterium_sp._A22_bc66__testmultiplegenomes.RAST.CDS.640.
- 2-Oxoglutarate + L-Alanine ⇌ Pyruvate + L-Glutamate in the cytosol_0. L-Alanine:2-oxoglutarate aminotransferase (EC 2.6.1.2), encoded by Photobacterium_sp._A22_bc66__testmultiplegenomes.RAST.CDS.1332.
- L-Alanine + Glyoxalate ⇌ Pyruvate + Glycine in the cytosol_0. L-Alanine:glyoxylate aminotransferase (EC 2.6.1.44), encoded by Photobacterium_sp._A22_bc66__testmultiplegenomes.RAST.CDS.704.
- H2O + NAD + L-Alanine ⇌ NADH + NH3 + Pyruvate + H+ in the cytosol_0. L-Alanine:NAD+ oxidoreductase (deaminating) (EC 1.4.1.1), encoded by Photobacterium_sp._A22_bc66__testmultiplegenomes.RAST.CDS.1757 or Photobacterium_sp._A22_bc66__testmultiplegenomes.RAST.CDS.2866 or Photobacterium_sp._A22_bc66__testmultiplegenomes.RAST.CDS.4213.
- L-Glutamine + D-fructose-6-phosphate ⇌ L-Glutamate + D-Glucosamine phosphate in the cytosol_0. L glutamine D fructose 6 phosphate isomerase deaminating (EC 2.6.1.16), encoded by Photobacterium_sp._A22_bc66__testmultiplegenomes.RAST.CDS.355.
- H2O + NAD + L-Glutamate ⇌ NADH + NH3 + 2-Oxoglutarate + H+ in the cytosol_0. L-Glutamate:NAD+ oxidoreductase (deaminating) (EC 1.4.1.2, 1.4.1.3, 1.4.1.4), encoded by Photobacterium_sp._A22_bc66__testmultiplegenomes.RAST.CDS.2232.
- H2O + NADP + L-Glutamate ⇌ NADPH + NH3 + 2-Oxoglutarate + H+ in the cytosol_0. L-Glutamate:NADP+ oxidoreductase (deaminating) (EC 1.4.1.3, 1.4.1.4), encoded by (Photobacterium_sp._A22_bc66__testmultiplegenomes.RAST.CDS.3457 or Photobacterium_sp._A22_bc66__testmultiplegenomes.RAST.CDS.3455 or Photobacterium_sp._A22_bc66__testmultiplegenomes.RAST.CDS.283) or (Photobacterium_sp._A22_bc66__testmultiplegenomes.RAST.CDS.3456 or Photobacterium_sp._A22_bc66__testmultiplegenomes.RAST.CDS.3458).
- NADP + 2 L-Glutamate ⇌ NADPH + 2-Oxoglutarate + L-Glutamine + H+ in the cytosol_0. L-Glutamate:NADP+ oxidoreductase (transaminating) (EC 1.4.1.13), encoded by (Photobacterium_sp._A22_bc66__testmultiplegenomes.RAST.CDS.3456 or Photobacterium_sp._A22_bc66__testmultiplegenomes.RAST.CDS.3458) and (Photobacterium_sp._A22_bc66__testmultiplegenomes.RAST.CDS.283 or Photobacterium_sp._A22_bc66__testmultiplegenomes.RAST.CDS.3455 or Photobacterium_sp._A22_bc66__testmultiplegenomes.RAST.CDS.3457).
- H2O + ATP + L-Aspartate + L-Glutamine → PPi + AMP + L-Glutamate + 2 H+ + L-Asparagine in the cytosol_0. L-aspartate:L-glutamine amido-ligase (AMP-forming) (EC 6.3.5.4), encoded by Photobacterium_sp._A22_bc66__testmultiplegenomes.RAST.CDS.3006 or Photobacterium_sp._A22_bc66__testmultiplegenomes.RAST.CDS.3005.
- ATP + NH3 + L-Glutamate → ADP + Phosphate + L-Glutamine + H+ in the cytosol_0. L-Glutamate:ammonia ligase (ADP-forming) (EC 6.3.1.2), encoded by Photobacterium_sp._A22_bc66__testmultiplegenomes.RAST.CDS.253 or (Photobacterium_sp._A22_bc66__testmultiplegenomes.RAST.CDS.3924 or Photobacterium_sp._A22_bc66__testmultiplegenomes.RAST.CDS.3923).
- H2O + L-Glutamine → NH3 + L-Glutamate in the cytosol_0. L-Glutamine amidohydrolase (EC 3.5.1.2, 3.5.1.38, 6.3.5.4), encoded by Photobacterium_sp._A22_bc66__testmultiplegenomes.RAST.CDS.850 or Photobacterium_sp._A22_bc66__testmultiplegenomes.RAST.CDS.3393 or (Photobacterium_sp._A22_bc66__testmultiplegenomes.RAST.CDS.3394 or Photobacterium_sp._A22_bc66__testmultiplegenomes.RAST.CDS.3395).
- L-Glutamate + H+ → CO2 + GABA in the cytosol_0. L glutamate 1 carboxy lyase 4 aminobutanoate forming (EC 4.1.1.15), encoded by Photobacterium_sp._A22_bc66__testmultiplegenomes.RAST.CDS.1922.
- 2 H2O + NADP + 1-Pyrroline-5-carboxylate ⇌ NADPH + L-Glutamate + H+ in the cytosol_0. S 1 pyrroline 5 carboxylate NADP plus oxidoreductase (EC 1.5.1.12), encoded by Photobacterium_sp._A22_bc66__testmultiplegenomes.RAST.CDS.4738.
- H2O + L-Asparagine → NH3 + L-Aspartate in the cytosol_0. L-Asparagine amidohydrolase (EC 3.5.1.1, 3.5.1.38), encoded by Photobacterium_sp._A22_bc66__testmultiplegenomes.RAST.CDS.1368 or (Photobacterium_sp._A22_bc66__testmultiplegenomes.RAST.CDS.3645 or Photobacterium_sp._A22_bc66__testmultiplegenomes.RAST.CDS.5329).
- L-Aspartate ⇌ D-Aspartate in the cytosol_0. aspartate racemase (EC 5.1.1.13), encoded by Photobacterium_sp._A22_bc66__testmultiplegenomes.RAST.CDS.1608.
- ATP + L-Aspartate + Citrulline → PPi + AMP + 2 H+ + L-Argininosuccinate in the cytosol_0. L-Citrulline:L-aspartate ligase (AMP-forming) (EC 6.3.4.5), encoded by Photobacterium_sp._A22_bc66__testmultiplegenomes.RAST.CDS.606 or Photobacterium_sp._A22_bc66__testmultiplegenomes.RAST.CDS.605.
- L-Argininosuccinate ⇌ L-Arginine + Fumarate in the cytosol_0. 2 Nomega L argininosuccinate arginine lyase fumarate forming (EC 4.3.2.1), encoded by Photobacterium_sp._A22_bc66__testmultiplegenomes.RAST.CDS.607 or Photobacterium_sp._A22_bc66__testmultiplegenomes.RAST.CDS.608.
- L-Aspartate ⇌ NH3 + Fumarate in the cytosol_0. L-Aspartate ammonia-lyase (EC 3.5.1.38, 4.3.1.1), encoded by Photobacterium_sp._A22_bc66__testmultiplegenomes.RAST.CDS.4820 or Photobacterium_sp._A22_bc66__testmultiplegenomes.RAST.CDS.164.
- H2O + 2 ATP + CO2 + NH3 → 2 ADP + Phosphate + 3 H+ + Carbamoylphosphate in the cytosol_0. Carbon dioxide ammonia ligase ADP forming carbamate phosphorylating (EC 6.3.4.16, 6.3.4.16-), encoded by Photobacterium_sp._A22_bc66__testmultiplegenomes.RAST.CDS.914.

Genes: Photobacterium_sp._A22_bc66__testmultiplegenomes.RAST.CDS.5266, Photobacterium_sp._A22_bc66__testmultiplegenomes.RAST.CDS.898, Photobacterium_sp._A22_bc66__testmultiplegenomes.RAST.CDS.3006, Photobacterium_sp._A22_bc66__testmultiplegenomes.RAST.CDS.3005, Photobacterium_sp._A22_bc66__testmultiplegenomes.RAST.CDS.1332, Photobacterium_sp._A22_bc66__testmultiplegenomes.RAST.CDS.607, Photobacterium_sp._A22_bc66__testmultiplegenomes.RAST.CDS.608, Photobacterium_sp._A22_bc66__testmultiplegenomes.RAST.CDS.3859, Photobacterium_sp._A22_bc66__testmultiplegenomes.RAST.CDS.704, Photobacterium_sp._A22_bc66__testmultiplegenomes.RAST.CDS.355, Photobacterium_sp._A22_bc66__testmultiplegenomes.RAST.CDS.2232, Photobacterium_sp._A22_bc66__testmultiplegenomes.RAST.CDS.1608, Photobacterium_sp._A22_bc66__testmultiplegenomes.RAST.CDS.253, Photobacterium_sp._A22_bc66__testmultiplegenomes.RAST.CDS.3924, Photobacterium_sp._A22_bc66__testmultiplegenomes.RAST.CDS.3923, Photobacterium_sp._A22_bc66__testmultiplegenomes.RAST.CDS.914, Photobacterium_sp._A22_bc66__testmultiplegenomes.RAST.CDS.850, Photobacterium_sp._A22_bc66__testmultiplegenomes.RAST.CDS.3393, Photobacterium_sp._A22_bc66__testmultiplegenomes.RAST.CDS.3394, Photobacterium_sp._A22_bc66__testmultiplegenomes.RAST.CDS.3395, Photobacterium_sp._A22_bc66__testmultiplegenomes.RAST.CDS.3457, Photobacterium_sp._A22_bc66__testmultiplegenomes.RAST.CDS.3455, Photobacterium_sp._A22_bc66__testmultiplegenomes.RAST.CDS.283, Photobacterium_sp._A22_bc66__testmultiplegenomes.RAST.CDS.3456, Photobacterium_sp._A22_bc66__testmultiplegenomes.RAST.CDS.3458, Photobacterium_sp._A22_bc66__testmultiplegenomes.RAST.CDS.1757, Photobacterium_sp._A22_bc66__testmultiplegenomes.RAST.CDS.2866, Photobacterium_sp._A22_bc66__testmultiplegenomes.RAST.CDS.4213, Photobacterium_sp._A22_bc66__testmultiplegenomes.RAST.CDS.4010, Photobacterium_sp._A22_bc66__testmultiplegenomes.RAST.CDS.4804, Photobacterium_sp._A22_bc66__testmultiplegenomes.RAST.CDS.4416, Photobacterium_sp._A22_bc66__testmultiplegenomes.RAST.CDS.641, Photobacterium_sp._A22_bc66__testmultiplegenomes.RAST.CDS.1629, Photobacterium_sp._A22_bc66__testmultiplegenomes.RAST.CDS.640, Photobacterium_sp._A22_bc66__testmultiplegenomes.RAST.CDS.1922, Photobacterium_sp._A22_bc66__testmultiplegenomes.RAST.CDS.606, Photobacterium_sp._A22_bc66__testmultiplegenomes.RAST.CDS.605, Photobacterium_sp._A22_bc66__testmultiplegenomes.RAST.CDS.1368, Photobacterium_sp._A22_bc66__testmultiplegenomes.RAST.CDS.3645, Photobacterium_sp._A22_bc66__testmultiplegenomes.RAST.CDS.5329, Photobacterium_sp._A22_bc66__testmultiplegenomes.RAST.CDS.4820, Photobacterium_sp._A22_bc66__testmultiplegenomes.RAST.CDS.164, Photobacterium_sp._A22_bc66__testmultiplegenomes.RAST.CDS.4738